Glycine biosynthesis in Sphingomonas panacis

Class: Amino-acid biosynthesis. Proteins placed by automatic annotation (unreviewed entries).

Sub-pathway: glycine from L-serine
Step 1 of 1: glycine hydroxymethyltransferase (EC 2.1.2.1). Genes: glyA (AWL63_01315, A0A1B3Z5X8)
  (6R)-5,10-methylene-5,6,7,8-tetrahydrofolate + glycine + H2O = (6S)-5,6,7,8-tetrahydrofolate + L-serine [RHEA:15481]
